# Apoptosis - Apteryx rowi (Okarito brown kiwi)
KEGG pathway arow04210
Organism: Apteryx rowi (Okarito brown kiwi) (Eukaryotes > Animals > Birds > Palaeognathae)
Genes are placed on KEGG's reference pathway by orthology. The organism may not use every step.
Class: Cellular Processes > Cell growth and death

## Interactions and regulation (reference wiring, genes placed by orthology)
- Key: -> activation, -| inhibition, => induced expression, =| repressed expression, --- binding, -+- dissociation, ..> indirect effect, -/- lost interaction, ... state change.
- TNFSF10 -> 112973657 [TNFRSF10A_B]/112972388 [TNFRSF10A_B]
- 112973657 [TNFRSF10A_B]/112972388 [TNFRSF10A_B] -> FADD
- FADD -> CASP8/112976426 [CASP8]; 112976366 [CASP10]
- 112976366 [CASP10] -> BID
- CASP8/112976426 [CASP8] -> CASP6; CASP3; CASP7; BID
- CASP6 -| LMNA group (LMNA, LMNB1, LMNB2, 112963502 [LMNB]); ACTG1/ACTB/112967343 [ACTB_G1]
- CASP7 -| PARP1/PARP4/PARP3; ACTG1/ACTB/112967343 [ACTB_G1]
- CASP3 -| SPTAN1; PARP1/PARP4/PARP3; DFFA; ACTG1/ACTB/112967343 [ACTB_G1]
- FASLG -> FAS
- FAS -> FADD; DAXX
- DAXX -> MAP3K5
- MAP3K5 -> MAPK8/MAPK9/MAPK10 (phosphorylation)
- MAPK8/MAPK9/MAPK10 -| BCL2L1; BCL2 (phosphorylation)
- MAPK8/MAPK9/MAPK10 -> BID
- MAPK8/MAPK9/MAPK10 -> JUN; FOS (phosphorylation)
- BCL2 -| BAK1
- BCL2L1 -| BAK1
- FOS => FAS; FASLG
- JUN => FAS; FASLG
- CFLAR -| CASP8/112976426 [CASP8]; 112976366 [CASP10]
- the complex of TRAF2 + ERN1/ERN2 -> MAP3K5
- EIF2AK3 phosphorylates EIF2S1
- EIF2S1 -> ATF4
- ATF4 => DDIT3
- DDIT3 -| BCL2L1; BCL2 (indirect effect)
- Calcium cation -> CAPN1/CAPN11/112963405 [CAPN2]
- TNFRSF1A -> the complex of FADD + TRADD; the complex of TRAF2 + RIPK1 + TRADD
- the complex of FADD + TRADD -> CASP8/112976426 [CASP8]; 112976366 [CASP10]
- TRAF2 -> DAB2IP; MAP3K14
- DAB2IP -> MAP3K5
- MAP3K14 -> CHUK/IKBKB/112977217 [IKBKA] (phosphorylation)
- CHUK/IKBKB/112977217 [IKBKA] phosphorylates NFKBIA
- NFKBIA -+- NFKB1
- NFKB1 => PTPN13; CFLAR; BIRC2/XIAP/BIRC5; GADD45A/GADD45B/GADD45G; TRAF1/TRAF2; BCL2L1; BCL2A1
- the complex of CASP2 + PIDD1 -> BID
- CTSB group (CTSB, CTSC, CTSD, CTSH, CTSK, CTSL, CTSO, CTSZ, 112966767 [CTSL], 112972481 [CTSS], 112972517 [CTSS]) -| BCL2L1; BCL2; BIRC2/XIAP/BIRC5
- CTSB group -> BID
- BIRC2/XIAP/BIRC5 -| CASP9; CASP3; CASP7
- CASP9 -| PARP1/PARP4/PARP3
- CASP9 -> CASP6; CASP3; CASP7
- DIABLO -| BIRC2/XIAP/BIRC5
- SEPTIN4 -| BIRC2/XIAP/BIRC5
- HTRA2 -| BIRC2/XIAP/BIRC5
- PMAIP1 -| BCL2; BCL2L1
- 112970720 [CYC]/112966553 [CYC] -> CASP9
- 112970720 [CYC]/112966553 [CYC] --- APAF1
- APAF1 -> CASP9
- NGF -> NTRK1
- NTRK1 -> PIK3CA group (PIK3CA, PIK3CD, PIK3CB, PIK3R1, PIK3R2, 112976037 [PIK3R1_2_3]); HRAS group (HRAS, KRAS, NRAS, 112964650 [KRAS]) (indirect effect)
- HRAS group -> RAF1
- RAF1 -> MAP2K1/MAP2K2 (phosphorylation)
- MAP2K1/MAP2K2 -> MAPK1 (phosphorylation)
- MAPK1 => BCL2 (indirect effect)
- PIK3CA group -> Phosphatidylinositol-3,4,5-trisphosphate
- Phosphatidylinositol-3,4,5-trisphosphate -> PDPK1
- PDPK1 -> AKT1/AKT2/AKT3 (phosphorylation)
- AKT1/AKT2/AKT3 -> CHUK/IKBKB/112977217 [IKBKA] (phosphorylation)
- CSF2RB group (CSF2RB, 112962792 [CSF2RB], 112962794 [CSF2RB], 112969333 [CSF2RB]) -> HRAS group
- CSF2RB group -> PIK3CA group (indirect effect)

## Genes
- TNFSF10 (112964213): tumor necrosis factor ligand superfamily member 10 [K04721]
- 112973657: tumor necrosis factor receptor superfamily member 10B-like [K04722]
- 112972388: tumor necrosis factor receptor superfamily member 6-like [K04722]
- FASLG (112977130): tumor necrosis factor ligand superfamily member 6 [K04389]
- FAS (112975229): tumor necrosis factor receptor superfamily member 6 [K04390]
- FADD (112977257): FAS-associated death domain protein [K02373]
- TNFRSF1A (112965943): tumor necrosis factor receptor superfamily member 1A [K03158]
- TRADD (112976683): tumor necrosis factor receptor type 1-associated DEATH domain protein [K03171]
- CFLAR (112976386): CASP8 and FADD-like apoptosis regulator isoform X1 [K04724]
- CASP8 (112976408): caspase-8 [K04398; EC 3.4.22.61]
- 112976426: caspase-8-like isoform X1 [K04398; EC 3.4.22.61]
- 112976366: caspase-10-like isoform X1 [K04400; EC 3.4.22.63]
- CASP6 (112972474): caspase-6 isoform X1 [K04396; EC 3.4.22.59]
- CASP3 (112974750): caspase-3 isoform X1 [K02187; EC 3.4.22.56]
- CASP7 (112968031): caspase-7 [K04397; EC 3.4.22.60]
- BID (112968292): BH3-interacting domain death agonist isoform X1 [K04726]
- BAK1 (112961412): bcl-2 homologous antagonist/killer isoform X1 [K14021]
- DIABLO (112962561): diablo homolog, mitochondrial [K10522]
- SEPTIN4 (112965040): septin-4 isoform X1 [K16943]
- HTRA2 (112978200): serine protease HTRA2, mitochondrial [K08669; EC 3.4.21.108]
- 112970720: cytochrome c, somatic-like [K08738]
- 112966553: cytochrome c [K08738]
- APAF1 (112974840): apoptotic protease-activating factor 1 isoform X1 [K02084]
- CASP9 (112966867): caspase-9 [K04399; EC 3.4.22.62]
- 112965087: tubulin alpha-8 chain [K07374]
- 112965777: tubulin alpha-3 chain isoform X1 [K07374]
- 112971981: tubulin alpha chain-like [K07374]
- 112971982: tubulin alpha-5 chain-like [K07374]
- 112972001: tubulin alpha-5 chain [K07374]
- 112978102: tubulin alpha-3 chain isoform X1 [K07374]
- 112978103: tubulin alpha-3 chain-like [K07374]
- 112960845: tubulin alpha-1A chain [K07374]
- TUBA8 (112968315): tubulin alpha-8 chain isoform X1 [K07374]
- MCL1 (112972529): induced myeloid leukemia cell differentiation protein Mcl-1 [K02539]
- ACTG1 (112966901): actin, cytoplasmic 2 [K05692]
- 112967343: actin, cytoplasmic type 5 [K05692]
- ACTB (112974241): actin, cytoplasmic 1 [K05692]
- SPTAN1 (112962971): spectrin alpha chain, non-erythrocytic 1 isoform X1 [K06114]
- LMNA (112969970): lamin [K12641]
- LMNB1 (112961631): lamin-B1 [K07611]
- LMNB2 (112967622): lamin-B2 isoform X1 [K07611]
- 112963502: lamin-L(III)-like [K07611]
- PARP1 (112963431): poly [ADP-ribose] polymerase 1 [K24070; EC 2.4.2.30]
- PARP4 (112968343): poly [ADP-ribose] polymerase 4 isoform X1 [K10798; EC 2.4.2.-]
- PARP3 (112963656): poly [ADP-ribose] polymerase 3 isoform X1 [K10798; EC 2.4.2.-]
- DFFA (112970076): DNA fragmentation factor subunit alpha [K02310]
- DFFB (112975425): DNA fragmentation factor subunit beta [K02311; EC 3.-.-.-]
- ENDOG (112963055): endonuclease G, mitochondrial [K01173]
- AIFM1 (112969149): apoptosis-inducing factor 1, mitochondrial isoform X1 [K04727; EC 1.-.-.-]
- ERN1 (112966989): serine/threonine-protein kinase/endoribonuclease IRE1 [K08852; EC 2.7.11.1, 3.1.26.-]
- ERN2 (112975131): serine/threonine-protein kinase/endoribonuclease IRE2 isoform X1 [K08852; EC 2.7.11.1, 3.1.26.-]
- TRAF2 (112969740): TNF receptor-associated factor 2 isoform X1 [K03173; EC 2.3.2.27]
- ITPR1 (112970422): inositol 1,4,5-trisphosphate receptor type 1 isoform X1 [K04958]
- ITPR2 (112966593): inositol 1,4,5-trisphosphate receptor type 2 isoform X1 [K04959]
- ITPR3 (112961456): inositol 1,4,5-trisphosphate receptor type 3 isoform X1 [K04960]
- CAPN1 (112960979): calpain-1 catalytic subunit [K01367; EC 3.4.22.52]
- CAPN11 (112973405): calpain-11 [K01367; EC 3.4.22.52]
- 112963405: calpain-2 catalytic subunit-like [K03853; EC 3.4.22.53]
- EIF2AK3 (112965557): eukaryotic translation initiation factor 2-alpha kinase 3 [K08860; EC 2.7.11.1]
- EIF2S1 (112975010): eukaryotic translation initiation factor 2 subunit 1 [K03237]
- ATF4 (112965719): cyclic AMP-dependent transcription factor ATF-4 [K04374]
- DDIT3 (112962410): DNA damage-inducible transcript 3 protein [K04452]
- CTSB (112963755): cathepsin B [K01363; EC 3.4.22.1]
- CTSC (112962635): dipeptidyl peptidase 1 [K01275; EC 3.4.14.1]
- CTSD (112971225): cathepsin D [K01379; EC 3.4.23.5]
- CTSH (112963599): pro-cathepsin H [K01366; EC 3.4.22.16]
- CTSK (112972480): cathepsin K isoform X1 [K01371; EC 3.4.22.38]
- CTSL (112976832): cathepsin L1 [K01365; EC 3.4.22.15]
- 112966767: cathepsin L1-like isoform X1 [K01365; EC 3.4.22.15]
- CTSO (112976726): cathepsin O isoform X1 [K01374; EC 3.4.22.42]
- 112972481: cathepsin S-like [K01368; EC 3.4.22.27]
- 112972517: cathepsin S-like [K01368; EC 3.4.22.27]
- CTSZ (112972591): cathepsin Z [K08568; EC 3.4.18.1]
- BIRC2 (112971955): baculoviral IAP repeat-containing protein 2 isoform X1 [K16060]
- XIAP (112977305): E3 ubiquitin-protein ligase XIAP isoform X1 [K04725; EC 2.3.2.27]
- BIRC5 (112977479): baculoviral IAP repeat-containing protein 5 [K08731]
- BCL2L1 (112965948): bcl-2-like protein 1 [K04570]
- BCL2 (112972797): apoptosis regulator Bcl-2 isoform X1 [K02161]
- DAXX (112962961): death domain-associated protein 6 [K02308]
- RIPK1 (112968039): receptor-interacting serine/threonine-protein kinase 1 isoform X1 [K02861; EC 2.7.11.1]
- DAB2IP (112964297): disabled homolog 2-interacting protein [K19901]
- MAP3K5 (112977195): LOW QUALITY PROTEIN: mitogen-activated protein kinase kinase kinase 5 [K04426; EC 2.7.11.25]
- MAPK8 (112963855): mitogen-activated protein kinase 8 [K04440; EC 2.7.11.24]
- MAPK9 (112964950): mitogen-activated protein kinase 9 isoform X1 [K04440; EC 2.7.11.24]
- MAPK10 (112967355): mitogen-activated protein kinase 10 isoform X1 [K04440; EC 2.7.11.24]
- JUN (112967663): transcription factor AP-1 [K04448]
- FOS (112960526): proto-oncogene c-Fos [K04379]
- MAP3K14 (112971103): mitogen-activated protein kinase kinase kinase 14 isoform X1 [K04466; EC 2.7.11.25]
- 112977217: inhibitor of nuclear factor kappa-B kinase subunit alpha-like [K04467; EC 2.7.11.10]
- CHUK (112962239): inhibitor of nuclear factor kappa-B kinase subunit alpha isoform X1 [K04467; EC 2.7.11.10]
- IKBKB (112974186): inhibitor of nuclear factor kappa-B kinase subunit beta [K07209; EC 2.7.11.10]
- NFKBIA (112977918): NF-kappa-B inhibitor alpha [K04734]
- NFKB1 (112972215): nuclear factor NF-kappa-B p105 subunit isoform X1 [K02580]
- PTPN13 (112967358): tyrosine-protein phosphatase non-receptor type 13 [K02374]
- GADD45A (112970271): growth arrest and DNA damage-inducible protein GADD45 alpha [K04402]
- GADD45B (112965635): growth arrest and DNA damage-inducible protein GADD45 beta [K04402]
- GADD45G (112978212): growth arrest and DNA damage-inducible protein GADD45 gamma [K04402]
- TRAF1 (112964305): TNF receptor-associated factor 1 [K03172]
- BCL2A1 (112963509): bcl-2-related protein A1 [K02162]
- ATM (112967802): serine-protein kinase ATM isoform X1 [K04728; EC 2.7.11.1]
- PIDD1 (112962687): p53-induced death domain-containing protein 1 [K10130]
- PMAIP1 (112976205): phorbol-12-myristate-13-acetate-induced protein 1 [K10131]
- CASP2 (112973008): caspase-2 [K02186; EC 3.4.22.55]
- NGF (112971631): beta-nerve growth factor [K02582]
- NTRK1 (112969974): high affinity nerve growth factor receptor [K03176; EC 2.7.10.1]
- CSF2RB (112971475): cytokine receptor common subunit beta [K04738]
- 112962792: cytokine receptor common subunit beta-like [K04738]
- 112962794: cytokine receptor common subunit beta-like [K04738]
- 112969333: cytokine receptor common subunit beta-like [K04738]
- PIK3CA (112963723): phosphatidylinositol 4,5-bisphosphate 3-kinase catalytic subunit alpha isoform isoform X1 [K00922; EC 2.7.1.153]
- PIK3CD (112970036): phosphatidylinositol 4,5-bisphosphate 3-kinase catalytic subunit delta isoform isoform X1 [K00922; EC 2.7.1.153]
- PIK3CB (112972913): phosphatidylinositol 4,5-bisphosphate 3-kinase catalytic subunit beta isoform [K00922; EC 2.7.1.153]
- PIK3R1 (112969925): phosphatidylinositol 3-kinase regulatory subunit alpha isoform X1 [K02649]
- 112976037: phosphatidylinositol 3-kinase regulatory subunit gamma isoform X1 [K02649]
- PIK3R2 (112966717): phosphatidylinositol 3-kinase regulatory subunit beta [K02649]
- PDPK1 (112975524): 3-phosphoinositide-dependent protein kinase 1 isoform X1 [K06276; EC 2.7.11.1]
- AKT1 (112970977): RAC-alpha serine/threonine-protein kinase isoform X1 [K04456; EC 2.7.11.1]
- AKT2 (112960994): RAC-beta serine/threonine-protein kinase [K04456; EC 2.7.11.1]
- AKT3 (112973733): RAC-gamma serine/threonine-protein kinase isoform X1 [K04456; EC 2.7.11.1]
- HRAS (112962697): GTPase HRas [K02833]
- 112964650: GTPase HRas-like [K07827]
- KRAS (112966580): GTPase KRas isoform X1 [K07827]
- NRAS (112971673): GTPase NRas isoform X1 [K07828]
- RAF1 (112966394): RAF proto-oncogene serine/threonine-protein kinase isoform X1 [K04366; EC 2.7.11.1]
- MAP2K1 (112970007): dual specificity mitogen-activated protein kinase kinase 1 isoform X1 [K04368; EC 2.7.12.2]
- MAP2K2 (112972305): dual specificity mitogen-activated protein kinase kinase 2 [K04369; EC 2.7.12.2]
- MAPK1 (112978378): mitogen-activated protein kinase 1 isoform X1 [K04371; EC 2.7.11.24]
